Amino acid metabolism > biosynthesis > serine family > non-photorespiratory serine > phosphoserine phosphatase
Trifolium pratense, MapMan bin assignment (PLAZA 5.0)

Identifier: 4.1.4.1.3
Parent bin: Amino acid metabolism > biosynthesis > serine family > non-photorespiratory serine

Genes assigned to this bin (2):
- TPR.G12221
- TPR.G28540
